Clusters of the STRING functional association network
Organism: Bdellovibrio bacteriovorus HD100

Exodeoxyribonuclease VII complex, and Aminopeptidase P, N-terminal: xseA, xseB, yqiD, BD_RS00925, pepP
Mixed, incl. Ubiquinone and other terpenoid-quinone biosynthesis, and Chorismate metabolic process: BD_RS02485, BD_RS02490, menA, menC, menE, BD_RS02510, BD_RS02525, BD_RS02530, BD_RS02535, ispB, menA-2, rsmJ, BD_RS02555, BD_RS04265, BD_RS04270, BD_RS04275, osc, fni, BD_RS07405, BD_RS07410, mvaD, mvk, BD_RS07425, BD_RS07885, BD_RS15925, menD, menF, aroAG, ubiE, menB, aroC, aroK, aroA, BD_RS18440, aroB, BD_RS16005, BD_RS16010, BD_RS16020, BD_RS16025, BD_RS16030, BD_RS16035, BD_RS17275
Mixed, incl. Ubiquinone and other terpenoid-quinone biosynthesis, and Chorismate metabolic process: BD_RS02485, BD_RS02490, menA, menC, menE, BD_RS02510, BD_RS04265, BD_RS04270, BD_RS04275, BD_RS15925, menD, menF, aroAG, ubiE, menB, aroC, aroK, aroA, BD_RS18440, aroB, BD_RS16005, BD_RS16010, BD_RS16020, BD_RS16025, BD_RS16030, BD_RS16035
Mixed, incl. Aromatic amino acid family biosynthetic process, and Ribosome hibernation promotion factor-like: aroAG, aroC, aroK, aroA, BD_RS18440, aroB, BD_RS16005, BD_RS16010, BD_RS16020, BD_RS16025, BD_RS16030, BD_RS16035
Aromatic amino acid family biosynthetic process: aroAG, aroC, aroK, aroA, BD_RS18440, aroB
Ubiquinone and other terpenoid-quinone biosynthesis, and DNA recombination: BD_RS02485, BD_RS02490, menA, menC, menE, BD_RS02510, BD_RS15925, menD, menF, ubiE, menB
Ubiquinone and other terpenoid-quinone biosynthesis: menE, BD_RS15925, menD, menF, menB
Mixed, incl. Isoprenoid metabolic process, and DNA alkylation repair enzyme: BD_RS02525, BD_RS02530, BD_RS02535, ispB, menA-2, rsmJ, BD_RS02555, osc, fni, BD_RS07405, BD_RS07410, mvaD, mvk, BD_RS07425, BD_RS07885, BD_RS17275
Terpenoid backbone biosynthesis: fni, BD_RS07405, BD_RS07410, mvaD, mvk
Mixed, incl. 4-hydroxybenzoate octaprenyltransferase activity, and Putative zinc- or iron-chelating domain containing protein: BD_RS02530, BD_RS02535, ispB, menA-2, rsmJ, BD_RS02555
Mixed, incl. Ribosome biogenesis, and Chromosome segregation: cmk, smc, BD_RS07430, BD_RS07435, BD_RS07440, gidB-2, engA, BD_RS08955, rsuA2, fabG-3, BD_RS08975, Bd1974, BD_RS08995, BD_RS09000, scpB, BD_RS09010, BD_RS09015, resA, BD_RS09025, BD_RS09375, ygcA, BD_RS14335, BD_RS14930, BD_RS14935, BD_RS14940, BD_RS14945, BD_RS14950, BD_RS14955, BD_RS14960, BD_RS14965, BD_RS14970, BD_RS14975, BD_RS14980
Mostly uncharacterized, incl. Chromosome segregation, and Pseudouridine synthase, RsuA/RluB/E/F: cmk, smc, engA, BD_RS08955, rsuA2, fabG-3, BD_RS08975, Bd1974, BD_RS08995, BD_RS09000, scpB, BD_RS09010, BD_RS09015, resA, BD_RS09025, BD_RS14335, BD_RS14930, BD_RS14935, BD_RS14940, BD_RS14945, BD_RS14950, BD_RS14955, BD_RS14960, BD_RS14965, BD_RS14970, BD_RS14975, BD_RS14980
Mixed, incl. Chromosome segregation, and Pseudouridine synthase, RsuA/RluB/E/F: cmk, smc, engA, BD_RS08955, rsuA2, fabG-3, BD_RS08975, Bd1974, BD_RS08995, BD_RS09000, scpB, BD_RS09010, BD_RS09015, resA, BD_RS09025, BD_RS14335, BD_RS14940
Mixed, incl. Chromosome segregation, and Pseudouridine synthase, RsuA/RluB/E/F: cmk, smc, engA, Bd1974, BD_RS08995, BD_RS09000, scpB, BD_RS09010, BD_RS09015, resA, BD_RS09025, BD_RS14940
Mixed, incl. Chromosome partition, and Pseudouridine synthase, RsuA/RluB/E/F: cmk, smc, engA, BD_RS09000, scpB, BD_RS14940
Ribosome: rplM, rpsI, rpsO, rpl32, rplS, rpsP, rplL, rplJ, rplA, rplK, rpmA, rplU
Mixed, incl. Redoxin, and Toxin biosynthetic process: Bd1974, BD_RS08995, BD_RS09010, BD_RS09015, resA, BD_RS09025
Mixed, incl. Large ribosomal subunit rRNA binding, and Ribosomal protein L7/L12, C-terminal/adaptor protein ClpS-like: rplM, rpsI, rplS, rplL, rplJ, rplA, rplK
Pseudouridine synthase, RsuA/RluB/E/F, and KR domain: BD_RS08955, rsuA2, fabG-3, BD_RS08975, BD_RS14335
Mixed, incl. Chaperone of endosialidase, and RDD family: BD_RS14950, BD_RS14955, BD_RS14960, BD_RS14965, BD_RS14970, BD_RS14975, BD_RS14980
Mixed, incl. N-methyltransferase activity, and 50S ribosomal protein L30e-like: BD_RS07430, BD_RS07435, BD_RS07440, gidB-2, BD_RS09375, ygcA
Mixed, incl. Alpha/beta hydrolase fold-1, and MerR transcriptional regulator: BD_RS00055, BD_RS00060, BD_RS00065, pcbD, BD_RS00140, BD_RS00150, BD_RS03075, BD_RS03080, BD_RS03085, BD_RS03090, BD_RS04195, catD, yeeZ, BD_RS04210, soxR, BD_RS04620, pcaD, BD_RS15835, BD_RS16810, paiB, ydeA-2, BD_RS16830, BD_RS17045, BD_RS17050
Mixed, incl. Alpha/beta hydrolase fold-1, and MerR transcriptional regulator: BD_RS00055, BD_RS00060, BD_RS00065, pcbD, BD_RS00140, BD_RS00150, BD_RS04195, catD, yeeZ, BD_RS04210, soxR, BD_RS04620, pcaD, BD_RS15835
Mixed, incl. MerR transcriptional regulator, and OsmC/Ohr family: BD_RS04195, catD, yeeZ, BD_RS04210, soxR, BD_RS04620
Alpha/beta hydrolase fold-1, and YscD, cytoplasmic domain: pcbD, BD_RS00140, BD_RS00150, pcaD, BD_RS15835
Mixed, incl. Heat shock protein binding, and Outer membrane protein beta-barrel domain: BD_RS03075, BD_RS03080, BD_RS03085, BD_RS03090, BD_RS17045, BD_RS17050
Mixed, incl. TAT protein transport complex, and Peptidase S49: tatD, BD_RS04900, sppA, BD_RS04915, hit, BD_RS04925, BD_RS04930, BD_RS04935, murI, BD_RS08115, BD_RS08215, tatE, tatA, BD_RS12335, amiC, rph, rdgB, BD_RS18230, BD_RS17675, tatC, tatB, BD_RS17695
Mixed, incl. TAT protein transport complex, and TatD related DNase: tatD, murI, BD_RS08115, BD_RS08215, tatE, tatA, BD_RS12335, amiC, rph, rdgB, BD_RS18230, BD_RS17675, tatC, tatB, BD_RS17695
Mixed, incl. TAT protein transport complex, and TatD related DNase: tatD, BD_RS08215, tatE, tatA, amiC, BD_RS18230, BD_RS17675, tatC, tatB, BD_RS17695
TAT protein transport complex: BD_RS08215, tatE, tatA, tatC, tatB
Mixed, incl. rRNA catabolic process, and Amino-acid racemase activity: murI, BD_RS08115, BD_RS12335, rph, rdgB
Mixed, incl. Peptidase S49, and HIT-like domain: sppA, BD_RS04915, hit, BD_RS04925, BD_RS04930
Mixed, incl. Lipoprotein metabolic process, and Aspartyl protease: radC, lpoB, BD_RS01010, BD_RS01015, lgt, BD_RS05795, mutS, lnt, BD_RS05810, BD_RS11195, lspA-2, BD_RS14865, BD_RS14870, hflX-2, BD_RS14880, BD_RS15120, BD_RS15125, BD_RS18205, BD_RS15385, lspA, lgt-2, BD_RS16125, BD_RS17250, BD_RS17260, priA
Mixed, incl. Aspartyl protease, and Prolipoprotein diacylglyceryl transferase: radC, lpoB, BD_RS01010, BD_RS01015, lgt, BD_RS11195, lspA-2, BD_RS14865, BD_RS14870, hflX-2, BD_RS14880, BD_RS18205, BD_RS15385, lspA, lgt-2
Aspartyl protease, and Prolipoprotein diacylglyceryl transferase: lgt, lspA-2, BD_RS18205, BD_RS15385, lspA
Mixed, incl. Maf-like protein, and Prolipoprotein diacylglyceryl transferase: radC, lpoB, BD_RS01010, BD_RS01015, BD_RS11195, lgt-2
Mixed, incl. Amidohydrolase family, and Transglycosylase-associated protein: BD_RS05795, mutS, lnt, BD_RS05810, BD_RS15120, BD_RS15125, BD_RS16125
Mixed, incl. Organic phosphonate transport, and Phosphate ion transport: BD_RS00285, phnD, phoD, ppk, sixA, BD_RS04660, BD_RS04665, ppx, BD_RS04675, phoU, BD_RS06910, BD_RS06915, ppx-2, BD_RS07135, pstS, pstC, pstA, pstB, BD_RS14215, phnE, phnC-2, phnD-2, BD_RS14235, rsmI, hrpB
Mixed, incl. Organic phosphonate transport, and Phosphate ion transport: BD_RS00285, phnD, phoD, ppk, sixA, ppx, phoU, BD_RS07135, pstS, pstC, pstA, pstB, BD_RS14215, phnE, phnC-2, phnD-2, BD_RS14235, rsmI, hrpB
Phosphate ion transport, and Ppx/GppA phosphatase: BD_RS00285, ppk, sixA, ppx, phoU, BD_RS07135, pstS, pstC, pstA, pstB
